Methionine and cysteine metabolism in Citrobacter sp 30 2
Subsystem of AGORA2 Citrobacter sp 30 2, a genome-scale metabolic model of Citrobacter sp 30 2, version 2.01. It holds 21 reactions and 27 genes.

1. homoserine O-succinyltransferase, EC 2.3.1.46
   L-homoserine + Succinyl-CoA => CoA + O-Succinyl-L-homoserine  (cytosol)
   Genes: 469595.3.4359.peg

2. O-succinylhomoserine lyase reversible, EC 4.2.99.9
   L-cysteine + O-Succinyl-L-homoserine <=> L-cystathionine + H+ + Succinate  (cytosol)
   Genes: 469595.3.peg.4574

3. cystathionine b-lyase, EC 4.4.1.8
   L-cystathionine + H2O => L-homocysteine + Ammonium + Pyruvate  (cytosol)
   Genes: 469595.3.2819_18.peg or 469595.3.3242_18.peg

4. Cystathionine Beta-Synthase, EC 4.2.1.22
   L-homocysteine + L-serine => L-cystathionine + H2O  (cytosol)
   Genes: 469595.3.1099_7.peg or 469595.3.803_5.peg or 469595.3.812_7.peg

5. homocysteine S-methyltransferase, EC 2.1.1.10
   S-Adenosyl-L-methionine + L-homocysteine => S-Adenosyl-L-homocysteine + H+ + L-methionine  (cytosol)
   Genes: 469595.3.999.peg

6. Methyltransferase, EC 2.1.1.-
   5 Methyltetrahydropteroyltri L glutamate + S-Adenosyl-L-homocysteine + H+ <=> S-Adenosyl-L-methionine + Tetrahydropteroyltri L glutamate  (cytosol)
   Genes: 469595.3.peg.4656

7. S-adenosylhomocysteine nucleosidase reversible, EC 3.2.2.9
   S-Adenosyl-L-homocysteine + H2O <=> Adenine + S-Ribosyl-L-homocysteine  (cytosol)
   Genes: 469595.3.peg.3478

8. S-ribosylhomocysteine cleavage enzyme, EC 4.4.1.21
   S-Ribosyl-L-homocysteine => 4,5-dihydroxy-2,3-pentanedione + L-homocysteine  (cytosol)
   Genes: 469595.3.peg.2525

9. Methionine Synthase, EC 2.1.1.13
   5-Methyltetrahydrofolate + L-homocysteine => H+ + L-methionine + 5,6,7,8-Tetrahydrofolate  (cytosol)
   Genes: 469595.3.4364.peg

10. Methionine Adenosyltransferase, EC 2.5.1.6
   ATP + H2O + L-methionine => S-Adenosyl-L-methionine + phosphate + Diphosphate  (cytosol)
   Genes: 469595.3.peg.2756

11. L-methionine-S-oxide reductase, reversible, EC 1.8.4.13, 1.8.4.14
   L-Methionine Sulfoxide + Reduced thioredoxin <=> H2O + L-methionine + Oxidized thioredoxin  (cytosol)
   Genes: 469595.3.peg.3153

12. cysteine synthase (Thiosulfate), EC 2.5.1.47
   O-Acetyl-L-serine + Reduced thioredoxin + thiosulfate(2-) <=> Acetate + L-cysteine + H+ + Sulfite + Oxidized thioredoxin  (cytosol)
   Genes: 469595.3.peg.1099 or 469595.3.peg.803 or 469595.3.peg.812

13. Cysteine Desulfhydrase, EC 4.4.1.1
   L-cysteine + H2O => Hydrogen sulfide + Ammonium + Pyruvate  (cytosol)
   Genes: 469595.3.peg.2819 or 469595.3.peg.3242

14. cysteine synthase, EC 2.5.1.47
   O-Acetyl-L-serine + Hydrogen sulfide => Acetate + L-cysteine + H+  (cytosol)
   Genes: 469595.3.1099_7.peg or 469595.3.803_5.peg or 469595.3.812_7.peg

15. O-Acetyl-L-homoserine succinate-lyase (adding cysteine), EC 2.5.1.48
   O-Acetyl-L-homoserine + L-cysteine => Acetate + L-cystathionine + H+  (cytosol)
   Genes: 469595.3.4573.peg or 469595.3.4574.peg

16. O-succinylhomoserine lyase (H2S), irreversible, EC 4.2.99.9
   Hydrogen sulfide + O-Succinyl-L-homoserine => H+ + L-homocysteine + Succinate  (cytosol)
   Genes: 469595.3.peg.4574

17. 5 methyltetrahydropteroyltriglutamate homocysteine S methyltransferase, EC 2.1.1.14
   5 Methyltetrahydropteroyltri L glutamate + L-homocysteine => L-methionine + Tetrahydropteroyltri L glutamate  (cytosol)
   Genes: 469595.3.4656_18.peg

18. O-succinylhomoserine lyase (elimination)
   H2O + O-Succinyl-L-homoserine => 2-Oxobutanoate + H+ + Ammonium + Succinate  (cytosol)
   Genes: 469595.3.peg.4573 and 469595.3.peg.4574

19. RE3009C
   Phosphoadenosine phosphosulfate + Reduced thioredoxin => 2 H+ + adenosine 3,5-bismonophosphate(4-) + Sulfite + Oxidized thioredoxin  (cytosol)
   Genes: 469595.3.peg.2615

20. Serine acetyltransferase (EC 2.3.1.30)
   Acetyl-CoA + L-serine => O-Acetyl-L-serine + CoA  (cytosol)
   Genes: 469595.3.3818_1.peg

21. L-Serine Ammonia-Lyase Ec:4.3.1.17
   L-serine => Ammonium + Pyruvate  (cytosol)
   Genes: 469595.3.peg.240 or 469595.3.peg.2641